Organism: Prunus avium

Inferred computationally, by protein orthology, from the curated rice pathway; names of forms and residue numbers follow that pathway's proteins.

Steps in order:

(1) Cyanate lyase
HCO3- + cyanate + H+ => CO2 + carbamate
Takes place in: cytosol
Enzyme or catalyst: CYN, cyanate hydratase activity (EC 4.2.1.104)
Where:
  HCO3- = hydrogencarbonate
Next: step 2

(2) carbonic anhydrase
CO2 + H2O => HCO3-
Takes place in: cytosol
Enzyme or catalyst: carbonate dehydratase, carbonate dehydratase activity (EC 4.2.1.1)
Where:
  carbonate dehydratase = any of Pav_sc0003696.1_g090.1.mk, Homologues of bifunctional monodehydroascorbate reductase and carbonic anhydrasenectarin-3 precursor (LOC_OS08G32750), Homologues of carbonic anhydrase (LOC_OS01G45274), Homologues of carbonic anhydrase (LOC_OS09G28910)
  Homologues of bifunctional monodehydroascorbate reductase and carbonic anhydrasenectarin-3 precursor (LOC_OS08G32750) = any of Pav_sc0000024.1_g160.1.mk, Pav_sc0000024.1_g130.1.mk, Pav_sc0000683.1_g200.1.mk, Pav_sc0001467.1_g010.1.mk
  Homologues of carbonic anhydrase (LOC_OS01G45274) = any of Pav_sc0000862.1_g540.1.mk, LOC110753203, Pav_sc0000009.1_g390.1.mk, LOC110770347
  Homologues of carbonic anhydrase (LOC_OS09G28910) = any of Pav_sc0000257.1_g1250.1.mk, Pav_sc0003614.1_g320.1.mk

Genes (12): CYN, LOC110753203, LOC110770347, Pav_sc0000009.1_g390.1.mk, Pav_sc0000024.1_g130.1.mk, Pav_sc0000024.1_g160.1.mk, Pav_sc0000257.1_g1250.1.mk, Pav_sc0000683.1_g200.1.mk, Pav_sc0000862.1_g540.1.mk, Pav_sc0001467.1_g010.1.mk, Pav_sc0003614.1_g320.1.mk, Pav_sc0003696.1_g090.1.mk

Pathway: Cyanate degradation
Plant Reactome R-PAV-1119586; GO: cyanate catabolic process (GO:0009440)

Parent pathway: Inorganic nutrients metabolism